Folate Metabolism in Halomonas utahensis P halo
Subsystem of EMBL GEMs Halomonas utahensis P halo, a genome-scale metabolic model of Halomonas utahensis P halo. It holds 12 reactions and 9 genes.
The model file names no subsystems; reactions are grouped by the subsystem or pathway that their identifiers have in BiGG, VMH, KEGG or MetaCyc, so a group may be only a fragment of its pathway.

reaction | equation | compartment | EC | gene rule | PMID
Glycolaldehyde dehydrogenase | Glycolaldehyde + H2O + NAD+ => Glycolate + 2 H+ + NADH | cytosol | 1.2.1.21 | - | -
2-amino-4-hydroxy-6-hydroxymethyldihydropteridine diphosphokinase | ATP + 2 Amino 4 hydroxy 6 hydroxymethyl 7 8 dihydropteridine => AMP + H+ + 2 Amino 4 hydroxy 6 hydroxymethyl 7 8 dihydropteridine diphosphate | cytosol | - | WP_077529325.1 | -
Dihydropteroate synthase | 4-Aminobenzoate + 2 Amino 4 hydroxy 6 hydroxymethyl 7 8 dihydropteridine diphosphate => Dihydropteroate + Diphosphate | cytosol | 2.5.1.15 | WP_077529453.1 | -
Methylenetetrahydrofolate dehydrogenase (NADP) | 5,10-Methylenetetrahydrofolate + NADP+ <=> 5,10-Methenyltetrahydrofolate + NADPH | cytosol | 1.5.1.5 | WP_077531518.1 | -
Methenyltetrahydrofolate cyclohydrolase | H2O + 5,10-Methenyltetrahydrofolate <=> 10-Formyltetrahydrofolate + H+ | cytosol | 3.5.4.9 | WP_077531518.1 | -
Formyltetrahydrofolate deformylase | 10-Formyltetrahydrofolate + H2O => Formate + H+ + 5,6,7,8-Tetrahydrofolate | cytosol | 3.5.1.10 | WP_077530956.1 | -
Formate-tetrahydrofolate ligase | ATP + Formate + 5,6,7,8-Tetrahydrofolate => 10-Formyltetrahydrofolate + ADP + Phosphate | cytosol | 6.3.4.3 | - | -
Tetrahydrofolate aminomethyltransferase | H2O + 5,10-Methenyltetrahydrofolate => 5-Formyltetrahydrofolate + H+ | cytosol | 2.1.2.10 | WP_077529134.1 | -
Aminomethyltransferase | 5-Formyltetrahydrofolate + H+ => H2O + 5,10-Methenyltetrahydrofolate | cytosol | 2.1.2.10 | WP_077529510.1 | -
5 10 methylenetetrahydrofolatereductase  NADPH | 2 H+ + 5,10-Methylenetetrahydrofolate + NADPH => 5-Methyltetrahydrofolate + NADP+ | cytosol | 1.5.1.20 | WP_077530473.1 or WP_077530931.1 | -
Dihydrofolate reductase | 7,8-Dihydrofolate + NADP+ <=> NADPH + Folate | cytosol | - | WP_077528674.1 | -
Folate reductase | NADPH + Folate => 7,8-Dihydrofolate + NADP+ | cytosol | 1.5.1.3 | - | -

Genes: WP_077528674.1, WP_077529453.1, WP_077529510.1, WP_077530956.1, WP_077529325.1, WP_077531518.1, WP_077530473.1, WP_077530931.1, WP_077529134.1